Pyridoxine 5'-phosphate biosynthesis in Nocardioides szechwanensis

Class: Cofactor biosynthesis. Proteins placed by automatic annotation (unreviewed entries).

Sub-pathway: pyridoxine 5'-phosphate from D-erythrose 4-phosphate
Step 3 of 5: phosphoserine transaminase (EC 2.6.1.52). Genes: serC (SAMN05192576_1623, A0A1G9Z8R4)
  4-(phosphooxy)-L-threonine + 2-oxoglutarate = (R)-3-hydroxy-2-oxo-4-phosphooxybutanoate + L-glutamate [RHEA:16573]
  O-phospho-L-serine + 2-oxoglutarate = 3-phosphooxypyruvate + L-glutamate [RHEA:14329]
